MapMan bin: Cell wall organisation
Species: Helianthus annuus
Database: MapMan bin assignment (PLAZA 5.0)
Identifier: 21
Child terms with annotated genes: Cell wall organisation > cellulose (89); Cell wall organisation > Casparian strip formation (16); Cell wall organisation > hemicellulose (163); Cell wall organisation > pectin (239); Cell wall organisation > cell wall proteins (125); Cell wall organisation > cell wall hydroxycinnamic acids (4); Cell wall organisation > lignin (94); Cell wall organisation > callose (24); Cell wall organisation > sporopollenin (19); Cell wall organisation > cutin and suberin (92)

Cell wall organisation > cellulose (89):
HanXRQChr01g0002191, HanXRQChr01g0004011, HanXRQChr01g0008741, HanXRQChr01g0020851, HanXRQChr01g0026481, HanXRQChr01g0030171, HanXRQChr01g0031131, HanXRQChr02g0041431, HanXRQChr02g0042681, HanXRQChr02g0047901, HanXRQChr02g0048771, HanXRQChr02g0057861, HanXRQChr03g0065481, HanXRQChr03g0065491, HanXRQChr03g0065731, HanXRQChr03g0083561, HanXRQChr03g0090571, HanXRQChr04g0103481, HanXRQChr04g0108451, HanXRQChr04g0110081, HanXRQChr04g0115811, HanXRQChr04g0119551, HanXRQChr04g0119891, HanXRQChr04g0125201, HanXRQChr05g0138271,
HanXRQChr05g0150771, HanXRQChr05g0153441, HanXRQChr05g0161081, HanXRQChr05g0161991, HanXRQChr05g0162011, HanXRQChr06g0167691, HanXRQChr06g0171501, HanXRQChr06g0183111, HanXRQChr07g0186271, HanXRQChr07g0188031, HanXRQChr07g0190921, HanXRQChr07g0198741, HanXRQChr07g0200351, HanXRQChr07g0200361, HanXRQChr07g0200371, HanXRQChr08g0232541, HanXRQChr08g0236811, HanXRQChr08g0237181, HanXRQChr09g0245401, HanXRQChr09g0254661, HanXRQChr09g0263711, HanXRQChr09g0264891, HanXRQChr09g0266181, HanXRQChr09g0266851, HanXRQChr09g0267171,
HanXRQChr09g0273211, HanXRQChr10g0278821, HanXRQChr10g0284851, HanXRQChr10g0288771, HanXRQChr10g0291041, HanXRQChr10g0293541, HanXRQChr10g0298651, HanXRQChr11g0337841, HanXRQChr12g0377741, HanXRQChr13g0396081, HanXRQChr13g0415141, HanXRQChr13g0415161, HanXRQChr13g0415211, HanXRQChr14g0445551, HanXRQChr14g0448161, HanXRQChr14g0449071, HanXRQChr14g0450301, HanXRQChr15g0465551, HanXRQChr15g0467101, HanXRQChr15g0474561, HanXRQChr15g0485431, HanXRQChr15g0488991, HanXRQChr15g0489001, HanXRQChr15g0490281, HanXRQChr15g0490291,
HanXRQChr15g0490841, HanXRQChr15g0494801, HanXRQChr15g0497471, HanXRQChr16g0504001, HanXRQChr16g0511271, HanXRQChr16g0524501, HanXRQChr17g0534291, HanXRQChr17g0534311, HanXRQChr17g0535261, HanXRQChr17g0538571, HanXRQChr17g0538581, HanXRQChr17g0544871, HanXRQChr17g0544891, HanXRQChr17g0566861

Cell wall organisation > Casparian strip formation (16):
- HanXRQChr09g0245091
- HanXRQChr01g0025281
- HanXRQChr13g0426041
- HanXRQChr09g0255551
- HanXRQChr13g0397591
- HanXRQChr15g0473181
- HanXRQChr03g0069011
- HanXRQChr01g0024461
- HanXRQChr08g0210771
- HanXRQChr05g0137131
- HanXRQChr06g0175951
- HanXRQChr05g0134061
- HanXRQChr15g0473191
- HanXRQChr09g0245101
- HanXRQChr02g0034561
- HanXRQChr12g0362071

Cell wall organisation > hemicellulose (163):
HanXRQChr01g0000541, HanXRQChr01g0000561, HanXRQChr01g0002381, HanXRQChr01g0002391, HanXRQChr01g0003221, HanXRQChr01g0004101, HanXRQChr01g0008141, HanXRQChr01g0008151, HanXRQChr01g0019551, HanXRQChr01g0019561, HanXRQChr01g0020661, HanXRQChr01g0023301, HanXRQChr01g0024131, HanXRQChr01g0027461, HanXRQChr01g0030391, HanXRQChr02g0037541, HanXRQChr02g0039191, HanXRQChr02g0039211, HanXRQChr02g0039241, HanXRQChr02g0039261, HanXRQChr02g0040881, HanXRQChr02g0040891, HanXRQChr02g0051641, HanXRQChr02g0051681, HanXRQChr02g0054151,
HanXRQChr02g0055451, HanXRQChr02g0055461, HanXRQChr02g0059551, HanXRQChr03g0068061, HanXRQChr03g0076341, HanXRQChr03g0076421, HanXRQChr03g0079201, HanXRQChr03g0080941, HanXRQChr03g0085321, HanXRQChr03g0085911, HanXRQChr03g0088461, HanXRQChr03g0092931, HanXRQChr04g0102691, HanXRQChr04g0104521, HanXRQChr04g0108401, HanXRQChr04g0109381, HanXRQChr04g0117211, HanXRQChr05g0150921, HanXRQChr05g0153201, HanXRQChr05g0154991, HanXRQChr05g0161151, HanXRQChr05g0163611, HanXRQChr06g0166881, HanXRQChr06g0172801, HanXRQChr06g0176901,
HanXRQChr07g0187251, HanXRQChr07g0197551, HanXRQChr07g0203221, HanXRQChr07g0203311, HanXRQChr07g0206321, HanXRQChr07g0206681, HanXRQChr08g0208171, HanXRQChr08g0208321, HanXRQChr08g0208331, HanXRQChr08g0209001, HanXRQChr08g0213821, HanXRQChr08g0215831, HanXRQChr08g0221921, HanXRQChr08g0226351, HanXRQChr08g0237181, HanXRQChr09g0251071, HanXRQChr09g0251861, HanXRQChr09g0253851, HanXRQChr09g0255441, HanXRQChr09g0255451, HanXRQChr09g0265061, HanXRQChr09g0265621, HanXRQChr09g0266011, HanXRQChr09g0266831, HanXRQChr09g0266841,
HanXRQChr09g0273791, HanXRQChr10g0277661, HanXRQChr10g0280211, HanXRQChr10g0285531, HanXRQChr10g0286661, HanXRQChr10g0287741, HanXRQChr10g0287771, HanXRQChr10g0287791, HanXRQChr10g0287801, HanXRQChr10g0289361, HanXRQChr10g0296941, HanXRQChr10g0309011, HanXRQChr10g0311481, HanXRQChr10g0316501, HanXRQChr11g0323101, HanXRQChr11g0337301, HanXRQChr11g0346801, HanXRQChr11g0346891, HanXRQChr11g0353891, HanXRQChr12g0358461, HanXRQChr12g0359911, HanXRQChr12g0364601, HanXRQChr12g0371251, HanXRQChr12g0371961, HanXRQChr12g0371971,
HanXRQChr12g0373041, HanXRQChr12g0373051, HanXRQChr12g0373461, HanXRQChr12g0373481, HanXRQChr12g0380001, HanXRQChr12g0380591, HanXRQChr12g0380601, HanXRQChr12g0385791, HanXRQChr13g0394301, HanXRQChr13g0396231, HanXRQChr13g0396241, HanXRQChr13g0396931, HanXRQChr13g0398051, HanXRQChr13g0400811, HanXRQChr13g0406601, HanXRQChr13g0409751, HanXRQChr13g0411291, HanXRQChr13g0423671, HanXRQChr13g0423681, HanXRQChr14g0427071, HanXRQChr14g0432631, HanXRQChr14g0440531, HanXRQChr14g0443471, HanXRQChr14g0449671, HanXRQChr14g0451941,
HanXRQChr14g0452041, HanXRQChr14g0452051, HanXRQChr14g0452061, HanXRQChr14g0452071, HanXRQChr14g0452161, HanXRQChr14g0452171, HanXRQChr14g0452201, HanXRQChr14g0452531, HanXRQChr14g0456331, HanXRQChr14g0459321, HanXRQChr14g0460431, HanXRQChr14g0461921, HanXRQChr15g0463371, HanXRQChr15g0464281, HanXRQChr15g0468871, HanXRQChr15g0474431, HanXRQChr15g0476081, HanXRQChr15g0476321, HanXRQChr15g0488371, HanXRQChr15g0490141, HanXRQChr15g0491931, HanXRQChr16g0498961, HanXRQChr16g0502791, HanXRQChr16g0506451, HanXRQChr16g0507291,
HanXRQChr16g0523921, HanXRQChr16g0524021, HanXRQChr16g0529301, HanXRQChr17g0535141, HanXRQChr17g0538171, HanXRQChr17g0543451, HanXRQChr17g0546911, HanXRQChr17g0547541, HanXRQChr17g0548061, HanXRQChr17g0555121, HanXRQChr17g0559741, HanXRQChr17g0560861, HanXRQChr17g0570301

Cell wall organisation > pectin (239):
HanXRQChr01g0001091, HanXRQChr01g0004091, HanXRQChr01g0015831, HanXRQChr01g0022701, HanXRQChr01g0028151, HanXRQChr01g0028291, HanXRQChr02g0031891, HanXRQChr02g0033091, HanXRQChr02g0043261, HanXRQChr02g0043931, HanXRQChr02g0043951, HanXRQChr02g0045011, HanXRQChr02g0045061, HanXRQChr02g0048951, HanXRQChr02g0049741, HanXRQChr02g0051211, HanXRQChr02g0055691, HanXRQChr02g0056431, HanXRQChr02g0058881, HanXRQChr02g0059061, HanXRQChr02g0059531, HanXRQChr03g0063001, HanXRQChr03g0066621, HanXRQChr03g0073901, HanXRQChr03g0081001,
HanXRQChr03g0081011, HanXRQChr03g0082301, HanXRQChr03g0082311, HanXRQChr03g0082321, HanXRQChr03g0082731, HanXRQChr03g0093231, HanXRQChr03g0093991, HanXRQChr03g0094001, HanXRQChr03g0094011, HanXRQChr04g0094231, HanXRQChr04g0094241, HanXRQChr04g0094251, HanXRQChr04g0100531, HanXRQChr04g0109131, HanXRQChr04g0109431, HanXRQChr04g0113011, HanXRQChr04g0114791, HanXRQChr04g0118791, HanXRQChr04g0120881, HanXRQChr04g0121901, HanXRQChr04g0122521, HanXRQChr04g0124231, HanXRQChr04g0125391, HanXRQChr04g0127781, HanXRQChr05g0130491,
HanXRQChr05g0137551, HanXRQChr05g0140791, HanXRQChr05g0147191, HanXRQChr05g0155581, HanXRQChr05g0156151, HanXRQChr05g0156301, HanXRQChr05g0156311, HanXRQChr05g0161321, HanXRQChr06g0168001, HanXRQChr06g0168011, HanXRQChr06g0169441, HanXRQChr06g0173411, HanXRQChr06g0173471, HanXRQChr06g0173481, HanXRQChr06g0182131, HanXRQChr06g0184981, HanXRQChr07g0185491, HanXRQChr07g0189571, HanXRQChr07g0193471, HanXRQChr07g0199091, HanXRQChr07g0205861, HanXRQChr07g0205951, HanXRQChr07g0206031, HanXRQChr07g0206081, HanXRQChr07g0206101,
HanXRQChr07g0206151, HanXRQChr07g0206161, HanXRQChr07g0206171, HanXRQChr07g0206241, HanXRQChr07g0206511, HanXRQChr07g0206961, HanXRQChr08g0208481, HanXRQChr08g0210631, HanXRQChr08g0210881, HanXRQChr08g0212361, HanXRQChr08g0218451, HanXRQChr08g0226011, HanXRQChr08g0226021, HanXRQChr08g0226661, HanXRQChr08g0227351, HanXRQChr08g0235161, HanXRQChr09g0248191, HanXRQChr09g0249991, HanXRQChr09g0257441, HanXRQChr09g0257671, HanXRQChr09g0260431, HanXRQChr09g0261301, HanXRQChr09g0262041, HanXRQChr09g0264271, HanXRQChr09g0266301,
HanXRQChr09g0269071, HanXRQChr09g0269141, HanXRQChr09g0269181, HanXRQChr09g0269201, HanXRQChr09g0269641, HanXRQChr09g0269651, HanXRQChr09g0269661, HanXRQChr09g0269671, HanXRQChr09g0269681, HanXRQChr09g0270091, HanXRQChr09g0270511, HanXRQChr09g0276421, HanXRQChr09g0277261, HanXRQChr09g0277271, HanXRQChr10g0279241, HanXRQChr10g0279921, HanXRQChr10g0282761, HanXRQChr10g0284901, HanXRQChr10g0284931, HanXRQChr10g0285351, HanXRQChr10g0285471, HanXRQChr10g0286521, HanXRQChr10g0287261, HanXRQChr10g0293191, HanXRQChr10g0293221,
HanXRQChr10g0298551, HanXRQChr10g0311121, HanXRQChr10g0311761, HanXRQChr10g0311781, HanXRQChr10g0312941, HanXRQChr10g0315911, HanXRQChr10g0315941, HanXRQChr10g0315951, HanXRQChr10g0318901, HanXRQChr10g0319301, HanXRQChr10g0319831, HanXRQChr10g0319851, HanXRQChr10g0319881, HanXRQChr11g0323591, HanXRQChr11g0324331, HanXRQChr11g0324741, HanXRQChr11g0326171, HanXRQChr11g0326421, HanXRQChr11g0328431, HanXRQChr11g0328471, HanXRQChr11g0334771, HanXRQChr11g0338951, HanXRQChr11g0339151, HanXRQChr11g0342741, HanXRQChr11g0350811,
HanXRQChr11g0353481, HanXRQChr12g0354221, HanXRQChr12g0354861, HanXRQChr12g0358691, HanXRQChr12g0359571, HanXRQChr12g0360071, HanXRQChr12g0360081, HanXRQChr12g0360091, HanXRQChr12g0360101, HanXRQChr12g0361961, HanXRQChr12g0363481, HanXRQChr12g0363741, HanXRQChr12g0371071, HanXRQChr12g0371501, HanXRQChr12g0371801, HanXRQChr12g0375441, HanXRQChr12g0376171, HanXRQChr12g0377001, HanXRQChr12g0383691, HanXRQChr13g0390551, HanXRQChr13g0391131, HanXRQChr13g0391421, HanXRQChr13g0391551, HanXRQChr13g0400951, HanXRQChr13g0403291,
HanXRQChr13g0403461, HanXRQChr13g0403771, HanXRQChr13g0404491, HanXRQChr13g0406731, HanXRQChr13g0407001, HanXRQChr13g0412571, HanXRQChr13g0420591, HanXRQChr13g0422581, HanXRQChr13g0422591, HanXRQChr13g0422611, HanXRQChr13g0423901, HanXRQChr13g0424901, HanXRQChr13g0424931, HanXRQChr14g0435101, HanXRQChr14g0440101, HanXRQChr14g0441491, HanXRQChr14g0446651, HanXRQChr14g0446661, HanXRQChr14g0446671, HanXRQChr14g0447721, HanXRQChr14g0449331, HanXRQChr14g0449761, HanXRQChr14g0451061, HanXRQChr14g0456511, HanXRQChr14g0461571,
HanXRQChr14g0461581, HanXRQChr14g0461601, HanXRQChr14g0461621, HanXRQChr14g0462401, HanXRQChr15g0464321, HanXRQChr15g0464651, HanXRQChr15g0468351, HanXRQChr15g0472791, HanXRQChr15g0474181, HanXRQChr15g0478071, HanXRQChr15g0478111, HanXRQChr15g0483581, HanXRQChr15g0486191, HanXRQChr15g0487391, HanXRQChr15g0492591, HanXRQChr15g0493931, HanXRQChr15g0495671, HanXRQChr16g0501801, HanXRQChr16g0501931, HanXRQChr16g0505101, HanXRQChr16g0511601, HanXRQChr16g0514871, HanXRQChr16g0517251, HanXRQChr16g0523511, HanXRQChr16g0523651,
HanXRQChr16g0530841, HanXRQChr17g0536021, HanXRQChr17g0536431, HanXRQChr17g0536471, HanXRQChr17g0537181, HanXRQChr17g0537941, HanXRQChr17g0538471, HanXRQChr17g0542071, HanXRQChr17g0544821, HanXRQChr17g0544831, HanXRQChr17g0544841, HanXRQChr17g0545091, HanXRQChr17g0547411, HanXRQChr17g0560211

Cell wall organisation > cell wall proteins (125):
HanXRQChr01g0000961 HanXRQChr01g0000971 HanXRQChr01g0004111 HanXRQChr01g0009521 HanXRQChr01g0022311 HanXRQChr01g0024881 HanXRQChr01g0030601 HanXRQChr02g0038501 HanXRQChr02g0045381 HanXRQChr02g0050331 HanXRQChr02g0052891 HanXRQChr02g0055681 HanXRQChr03g0068311 HanXRQChr03g0072131 HanXRQChr03g0074761 HanXRQChr03g0075061 HanXRQChr03g0077861 HanXRQChr03g0085001 HanXRQChr04g0105451 HanXRQChr04g0112081 HanXRQChr04g0114001 HanXRQChr04g0117421 HanXRQChr04g0119001 HanXRQChr04g0126431 HanXRQChr04g0126631
HanXRQChr05g0134901 HanXRQChr05g0134961 HanXRQChr05g0138021 HanXRQChr05g0151811 HanXRQChr06g0165191 HanXRQChr06g0171441 HanXRQChr06g0173181 HanXRQChr06g0178721 HanXRQChr07g0194521 HanXRQChr07g0196591 HanXRQChr07g0196601 HanXRQChr07g0196741 HanXRQChr07g0201381 HanXRQChr07g0201711 HanXRQChr07g0203691 HanXRQChr08g0210821 HanXRQChr08g0212641 HanXRQChr08g0220891 HanXRQChr08g0223581 HanXRQChr08g0227911 HanXRQChr08g0233371 HanXRQChr08g0236981 HanXRQChr09g0251691 HanXRQChr09g0255591 HanXRQChr09g0262011
HanXRQChr09g0264741 HanXRQChr09g0268571 HanXRQChr09g0270611 HanXRQChr09g0271421 HanXRQChr09g0272741 HanXRQChr10g0278401 HanXRQChr10g0282221 HanXRQChr10g0286571 HanXRQChr10g0291171 HanXRQChr10g0300691 HanXRQChr10g0303391 HanXRQChr10g0310011 HanXRQChr10g0310021 HanXRQChr10g0310031 HanXRQChr10g0310041 HanXRQChr10g0316921 HanXRQChr11g0322221 HanXRQChr11g0322501 HanXRQChr11g0323881 HanXRQChr11g0325311 HanXRQChr11g0332781 HanXRQChr11g0336911 HanXRQChr11g0347571 HanXRQChr11g0350861 HanXRQChr12g0355651
HanXRQChr12g0366791 HanXRQChr12g0369581 HanXRQChr12g0373921 HanXRQChr12g0378631 HanXRQChr12g0378641 HanXRQChr12g0378651 HanXRQChr12g0378661 HanXRQChr12g0378671 HanXRQChr12g0378681 HanXRQChr13g0386941 HanXRQChr13g0403511 HanXRQChr13g0403801 HanXRQChr13g0405111 HanXRQChr13g0414031 HanXRQChr13g0415791 HanXRQChr13g0415821 HanXRQChr13g0425621 HanXRQChr14g0429611 HanXRQChr14g0435961 HanXRQChr14g0437951 HanXRQChr14g0443481 HanXRQChr14g0451431 HanXRQChr14g0452971 HanXRQChr14g0452981 HanXRQChr14g0453271
HanXRQChr14g0455481 HanXRQChr14g0460101 HanXRQChr14g0462721 HanXRQChr15g0463181 HanXRQChr15g0480831 HanXRQChr15g0481611 HanXRQChr15g0486391 HanXRQChr15g0488631 HanXRQChr15g0493031 HanXRQChr15g0493041 HanXRQChr16g0500671 HanXRQChr16g0503111 HanXRQChr16g0503121 HanXRQChr16g0503411 HanXRQChr17g0535741 HanXRQChr17g0537321 HanXRQChr17g0537351 HanXRQChr17g0542941 HanXRQChr17g0543761 HanXRQChr17g0553561 HanXRQChr17g0554881 HanXRQChr17g0557051 HanXRQChr17g0559441 HanXRQChr17g0564241 HanXRQChr17g0570851

Cell wall organisation > cell wall hydroxycinnamic acids (4):
HanXRQChr05g0138041, HanXRQChr08g0227541, HanXRQChr10g0317851, HanXRQChr12g0355461

Cell wall organisation > lignin (94):
- HanXRQChr15g0463131
- HanXRQChr15g0495601
- HanXRQChr09g0238291
- HanXRQChr08g0218491
- HanXRQChr10g0301961
- HanXRQChr16g0530751
- HanXRQChr08g0210051
- HanXRQChr09g0274131
- HanXRQChr15g0473671
- HanXRQChr11g0325721
- HanXRQChr01g0002561
- HanXRQChr05g0152931
- HanXRQChr16g0501451
- HanXRQChr11g0325611
- HanXRQChr12g0358291
- HanXRQChr07g0197231
- HanXRQChr09g0238211
- HanXRQChr04g0095411
- HanXRQChr04g0095431
- HanXRQChr12g0380411
- HanXRQChr16g0499671
- HanXRQChr12g0381741
- HanXRQChr12g0358301
- HanXRQChr13g0393831
- HanXRQChr10g0304561
- HanXRQChr03g0079681
- HanXRQChr10g0285701
- HanXRQChr10g0287021
- HanXRQChr06g0179511
- HanXRQChr08g0209241
- HanXRQChr08g0237301
- HanXRQChr16g0504241
- HanXRQChr05g0135491
- HanXRQChr02g0033031
- HanXRQChr15g0463121
- HanXRQChr04g0096821
- HanXRQChr08g0225941
- HanXRQChr12g0378571
- HanXRQChr16g0514961
- HanXRQChr09g0238311
- HanXRQChr08g0225971
- HanXRQChr15g0483821
- HanXRQChr01g0006991
- HanXRQChr09g0238271
- HanXRQChr09g0261221
- HanXRQChr16g0499411
- HanXRQChr08g0209691
- HanXRQChr13g0397981
- HanXRQChr04g0117891
- HanXRQChr12g0374191
- HanXRQChr14g0449041
- HanXRQChr00c0011g0571041
- HanXRQChr05g0151231
- HanXRQChr10g0301461
- HanXRQChr08g0209741
- HanXRQChr15g0491811
- HanXRQChr09g0260821
- HanXRQChr01g0002551
- HanXRQChr16g0514971
- HanXRQChr09g0238541
- HanXRQChr16g0504271
- HanXRQChr09g0238231
- HanXRQChr04g0110251
- HanXRQChr16g0509211
- HanXRQChr11g0325711
- HanXRQChr07g0200611
- HanXRQChr05g0152911
- HanXRQChr16g0515631
- HanXRQChr05g0142991
- HanXRQChr12g0365411
- HanXRQChr16g0501961
- HanXRQChr02g0033001
- HanXRQChr03g0079661
- HanXRQChr09g0244761
- HanXRQChr01g0007601
- HanXRQChr16g0531151
- HanXRQChr17g0570601
- HanXRQChr07g0187941
- HanXRQChr12g0381911
- HanXRQChr15g0494491
- HanXRQChr12g0378591
- HanXRQChr16g0499681
- HanXRQChr08g0222231
- HanXRQChr08g0225961
- HanXRQChr06g0179441
- HanXRQChr05g0135401
- HanXRQChr11g0328311
- HanXRQChr08g0225951
- HanXRQChr17g0536361
- HanXRQChr17g0540961
- HanXRQChr09g0254451
- HanXRQChr11g0325571
- HanXRQChr10g0291911
- HanXRQChr12g0381731

Cell wall organisation > callose (24):
HanXRQChr02g0056941, HanXRQChr14g0453361, HanXRQChr17g0541151, HanXRQChr04g0124341, HanXRQChr14g0444841, HanXRQChr12g0377781, HanXRQChr01g0018061, HanXRQChr03g0085291, HanXRQChr08g0212411, HanXRQChr07g0196891, HanXRQChr02g0048111, HanXRQChr12g0373541, HanXRQChr09g0258661, HanXRQChr13g0414401, HanXRQChr04g0117381, HanXRQChr07g0196861, HanXRQChr17g0541801, HanXRQChr01g0021211, HanXRQChr05g0129401, HanXRQChr13g0405301, HanXRQChr07g0192261, HanXRQChr01g0028811, HanXRQChr17g0555141, HanXRQChr09g0272811

Cell wall organisation > sporopollenin (19):
- HanXRQChr08g0207901
- HanXRQChr05g0160171
- HanXRQChr15g0490051
- HanXRQChr03g0093151
- HanXRQChr01g0000191
- HanXRQChr11g0334421
- HanXRQChr06g0175451
- HanXRQChr08g0224311
- HanXRQChr04g0114551
- HanXRQChr17g0540341
- HanXRQChr06g0170801
- HanXRQChr17g0544281
- HanXRQChr12g0361231
- HanXRQChr15g0478501
- HanXRQChr17g0552051
- HanXRQChr01g0024851
- HanXRQChr13g0422721
- HanXRQChr12g0356911
- HanXRQChr16g0507821

Cell wall organisation > cutin and suberin (92):
- HanXRQChr01g0016461
- HanXRQChr01g0030841
- HanXRQChr02g0033761
- HanXRQChr03g0085231
- HanXRQChr03g0094041
- HanXRQChr04g0095261
- HanXRQChr04g0104941
- HanXRQChr04g0104951
- HanXRQChr04g0104961
- HanXRQChr04g0104971
- HanXRQChr04g0104981
- HanXRQChr04g0108841
- HanXRQChr04g0110811
- HanXRQChr04g0111681
- HanXRQChr04g0111691
- HanXRQChr04g0111701
- HanXRQChr04g0114991
- HanXRQChr04g0120381
- HanXRQChr04g0125521
- HanXRQChr05g0136041
- HanXRQChr05g0142671
- HanXRQChr05g0142751
- HanXRQChr05g0145111
- HanXRQChr05g0145121
- HanXRQChr05g0147031
- HanXRQChr06g0166471
- HanXRQChr06g0166491
- HanXRQChr06g0169961
- HanXRQChr06g0169981
- HanXRQChr06g0171221
- HanXRQChr06g0171231
- HanXRQChr06g0172041
- HanXRQChr06g0178121
- HanXRQChr06g0179111
- HanXRQChr06g0179121
- HanXRQChr06g0182471
- HanXRQChr06g0182481
- HanXRQChr07g0185711
- HanXRQChr07g0192191
- HanXRQChr07g0194511
- HanXRQChr07g0197901
- HanXRQChr07g0206391
- HanXRQChr08g0207871
- HanXRQChr08g0210131
- HanXRQChr08g0212521
- HanXRQChr08g0220991
- HanXRQChr08g0225681
- HanXRQChr08g0233251
- HanXRQChr09g0261631
- HanXRQChr09g0273491
- HanXRQChr10g0284111
- HanXRQChr10g0287241
- HanXRQChr10g0290871
- HanXRQChr10g0296881
- HanXRQChr10g0301051
- HanXRQChr10g0302991
- HanXRQChr10g0312961
- HanXRQChr10g0314481
- HanXRQChr10g0317581
- HanXRQChr11g0333701
- HanXRQChr11g0353621
- HanXRQChr12g0356961
- HanXRQChr12g0356971
- HanXRQChr12g0356981
- HanXRQChr12g0362341
- HanXRQChr12g0364581
- HanXRQChr12g0366291
- HanXRQChr12g0369551
- HanXRQChr12g0376121
- HanXRQChr12g0385451
- HanXRQChr13g0387601
- HanXRQChr13g0388831
- HanXRQChr13g0390331
- HanXRQChr13g0397111
- HanXRQChr13g0401281
- HanXRQChr13g0401291
- HanXRQChr13g0406471
- HanXRQChr13g0409021
- HanXRQChr13g0414311
- HanXRQChr13g0426601
- HanXRQChr14g0433411
- HanXRQChr14g0443161
- HanXRQChr14g0445411
- HanXRQChr14g0451501
- HanXRQChr14g0451741
- HanXRQChr14g0455451
- HanXRQChr14g0455461
- HanXRQChr14g0462341
- HanXRQChr15g0464011
- HanXRQChr15g0492691
- HanXRQChr16g0521441
- HanXRQChr17g0533201
